# RNA biosynthesis > RNA polymerase II-dependent transcription > transcription initiation > TFIIh basal transcription factor complex > core module > component TFB1

Organism: Micromonas commoda
Source: MapMan bin assignment (PLAZA 5.0)

Genes assigned to this bin (1):
- MCO14G434

Identifier: 15.3.3.5.1.4
Parent bin: RNA biosynthesis > RNA polymerase II-dependent transcription > transcription initiation > TFIIh basal transcription factor complex > core module
